Valine, leucine and isoleucine degradation - Eubacterium callanderi
KEGG pathway elm00280
Organism: Eubacterium callanderi (Prokaryotes > Bacteria > Clostridia > Eubacterium)
Derived from the reference map by orthology, which does not show that the pathway is active here.
Class: Metabolism > Amino acid metabolism

Reactions
  L-Leucine <=> 4-Methyl-2-oxopentanoate. L-Leucine + 2-Oxoglutarate <=> 4-Methyl-2-oxopentanoate + L-Glutamate (R01090, EC 2.6.1.42). Catalysed by branched-chain amino acid aminotransferase: ELI_0178, ELI_1801.
  Enzyme N6-(dihydrolipoyl)lysine => Enzyme N6-(lipoyl)lysine. Enzyme N6-(dihydrolipoyl)lysine + NAD+ <=> Enzyme N6-(lipoyl)lysine + NADH + H+ (R07618, EC 1.8.1.4). Catalysed by dihydrolipoyl dehydrogenase: ELI_0377, ELI_1125.
  L-Leucine <=> 4-Methyl-2-oxopentanoate. L-Leucine + H2O + NAD+ <=> 4-Methyl-2-oxopentanoate + Ammonia + NADH + H+ (R01088, EC 1.4.1.9). Catalysed by leucine dehydrogenase: ELI_3459.
  (S)-2-Methylbutanoyl-CoA => 2-Methylbut-2-enoyl-CoA. (S)-2-Methylbutanoyl-CoA + Acceptor <=> 2-Methylbut-2-enoyl-CoA + Reduced acceptor (R03172, EC 1.3.8.1). Catalysed by butyryl-CoA dehydrogenase: ELI_0540, ELI_3771.
  Acetyl-CoA <=> Acetoacetyl-CoA. 2 Acetyl-CoA <=> CoA + Acetoacetyl-CoA (R00238, EC 2.3.1.9). Catalysed by acetyl-CoA C-acetyltransferase: ELI_0537.
  2-Methylpropanoyl-CoA => 2-Methylprop-2-enoyl-CoA. 2-Methylpropanoyl-CoA + Acceptor <=> 2-Methylprop-2-enoyl-CoA + Reduced acceptor (R02661, EC 1.3.8.1). Catalysed by butyryl-CoA dehydrogenase: ELI_0540, ELI_3771.
  L-Valine <=> 3-Methyl-2-oxobutanoic acid. L-Valine + 2-Oxoglutarate <=> 3-Methyl-2-oxobutanoic acid + L-Glutamate (R01214, EC 2.6.1.42). Catalysed by branched-chain amino acid aminotransferase: ELI_0178, ELI_1801.
  L-Valine <=> 3-Methyl-2-oxobutanoic acid. L-Valine + H2O + NAD+ <=> 3-Methyl-2-oxobutanoic acid + Ammonia + NADH + H+ (R01434, EC 1.4.1.9). Catalysed by leucine dehydrogenase: ELI_3459.
  L-Isoleucine <=> (S)-3-Methyl-2-oxopentanoic acid. L-Isoleucine + 2-Oxoglutarate <=> (S)-3-Methyl-2-oxopentanoic acid + L-Glutamate (R02199, EC 2.6.1.42). Catalysed by branched-chain amino acid aminotransferase: ELI_0178, ELI_1801.
